L-valine degradation in Acipenser ruthenus

Class: Amino-acid degradation. Proteins placed by automatic annotation (unreviewed entries).

Member: 3-hydroxyisobutyrate dehydrogenase (EC 1.1.1.31). Genes: EOD39_7711 (A0A444U677), EOD39_13555 (A0A444UID7)
  3-hydroxy-2-methylpropanoate + NAD(+) = 2-methyl-3-oxopropanoate + NADH + H(+) [RHEA:17681]
Member: 3-hydroxyisobutyryl-CoA hydrolase (EC 3.1.2.4). Genes: EOD39_3110 (A0A444UQ31), EOD39_14154 (A0A662YLS2)
  3-hydroxy-2-methylpropanoyl-CoA + H2O = 3-hydroxy-2-methylpropanoate + CoA + H(+) [RHEA:20888]
